2881271.3 (emmamglass/ProbioticsAndWomensHealth): Phenylalanine, tyrosine and tryptophan biosynthesis
Organism: Faecalibacterium longum CLA-AA-H243
15 reactions and 19 genes.
The model file names no subsystems; reactions are grouped by the subsystem or pathway that their identifiers have in BiGG, VMH, KEGG or MetaCyc, so a group may be only a fragment of its pathway.
Gene identifiers with a prefix, such as ptp:RCA23_c30470, appear to be sequence matches in KEGG and can belong to other species.

1. Shikimate 5-Dehydrogenase, EC 1.1.1.25, 1.1.1.282
   Shikimate + NADP ⇌ NADPH + H+ + 3-Dehydroshikimate  (cytosol)
   Genes: ptp:RCA23_c30470 or fpr:FP2_11910

2. 3-DEHYDROQUINATE-DEHYDRATASE-RXN, EC 4.2.1.10
   5-Dehydroquinate ⇌ 3-Dehydroshikimate + H2O  (cytosol)
   Genes: fpr:FP2_31060 or fpr:FP2_11900

3. 3-Phosphoshikimate 1-Carboxyvinyltransferase, EC 2.5.1.19
   3-phosphoshikimate + Phosphoenolpyruvate → 5-O--1-Carboxyvinyl-3-phosphoshikimate + Phosphate  (cytosol)
   Genes: fpr:FP2_11880

4. Chorismate Synthase, EC 4.2.3.5
   5-O--1-Carboxyvinyl-3-phosphoshikimate → Phosphate + Chorismate  (cytosol)
   Genes: fpr:FP2_11920

5. Chorismate Mutase, EC 5.4.99.5
   Chorismate → Prephenate  (cytosol)
   Genes: fpra:CG447_02575 or fpr:FP2_11940

6. L-arogenate:2-oxoglutarate aminotransferase, EC 2.6.1.57, 2.6.1.78
   Oxaloacetate + Pretyrosine ⇌ Prephenate + L-Aspartate  (cytosol)
   Genes: mdv:C5Q96_00430

7. Prephenate Dehydratase, EC 4.2.1.51, 4.2.1.91
   H+ + Prephenate → H2O + CO2 + Phenylpyruvate  (cytosol)
   Genes: pru:PRU_0284 or bfd:NCTC4823_02427 or apc:HIMB59_00000920 or bbay:A4V04_08065 or fpr:FP2_11940

8. Prephenate Dehydrogenase, EC 1.3.1.12
   NAD + Prephenate → NADH + CO2 + p-hydroxyphenylpyruvate  (cytosol)
   Genes: fpr:FP2_11870

9. ANS, EC 4.1.3.27
   L-Glutamine + Chorismate → Anthranilate + Pyruvate + L-Glutamate + H+  (cytosol)
   Genes: sen:SACE_5354

10. Chorismate Pyruvate-Lyase (Amino-Accepting; Anthranilate-Forming), EC 4.1.3.27
   NH3 + Chorismate → H2O + Pyruvate + H+ + Anthranilate  (cytosol)
   Genes: sen:SACE_5354

11. L-Arogenate hydro-lyase (decarboxylating), EC 4.2.1.51, 4.2.1.91
   H+ + Pretyrosine → H2O + CO2 + L-Phenylalanine  (cytosol)
   Genes: pru:PRU_0284 or bfd:NCTC4823_02427 or apc:HIMB59_00000920 or bbay:A4V04_08065 or fpr:FP2_11940

12. (1S,2R)-1-C-(Indol-3-Yl)Glycerol 3-Phosphate D-Glyceraldehyde-3-Phosphate-Lyase, EC 4.1.2.8, 4.2.1.20
   Indoleglycerol phosphate ⇌ indol + Glyceraldehyde3-phosphate  (cytosol)
   Genes: ruk:A4V00_06185

13. L-Serine hydro-lyase (adding indoleglycerol-phosphate), EC 4.2.1.122, 4.2.1.20
   L-Serine + indol → L-Tryptophan + H2O  (cytosol)
   Genes: ruk:A4V00_06185

14. Dahpsyn-Rxn.N, EC 2.5.1.54, 4.1.2.15
   H2O + Phosphoenolpyruvate + D-Erythrose4-phosphate → Phosphate + DAHP  (cytosol)
   Genes: fpr:FP2_01430 or fpr:FP2_11890

15. 3-Dehydroquinate-Synthase-Rxn.D, EC 4.2.3.4
   DAHP → Phosphate + 5-Dehydroquinate  (cytosol)
   Genes: fpr:FP2_11930

Genes: fpr:FP2_31060, fpr:FP2_11900, ptp:RCA23_c30470, fpr:FP2_11910, fpr:FP2_11880, mdv:C5Q96_00430, fpr:FP2_11930, fpra:CG447_02575, fpr:FP2_11940, pru:PRU_0284, bfd:NCTC4823_02427, apc:HIMB59_00000920, bbay:A4V04_08065, ruk:A4V00_06185, sen:SACE_5354, fpr:FP2_01430, fpr:FP2_11890, fpr:FP2_11870, fpr:FP2_11920